ANKRD28
Organism: Homo sapiens
Evidence: text mining, prediction, high-throughput screens or automatic expansion of pathway diagrams; not curated as such by hand
Identifier: O15084
Protein name: Serine/threonine-protein phosphatase 6 regulatory ankyrin repeat subunit A

Text-mined or predicted regulation:
AR (Androgen receptor) regulates transcription of ANKRD28 [HTRIdb, ReMap, DoRothEA confidence D; PMID 20610535]
E2F4 (Transcription factor E2F4) regulates transcription of ANKRD28 [HTRIdb, PAZAR, DoRothEA confidence D; PMID 17531812]
Transcription factors without a cited paper, each regulates transcription of ANKRD28: AHR, ARID3A, ATF1, ATF2, ATF7, BATF, CEBPG, CREB1, CREM, DUX4, E2F7, FOSL1, FOSL2, FOXJ2, FOXM1, GABPA, GATA1, GTF2B, HMBOX1, HOXA9, HOXB13, IRF4, JUN, JUNB, JUND, KMT2A, MAFG, MAFK, MEF2A, MEF2C, MNT, MXI1, MYB, NFIC, NR3C1, ONECUT1, PAX8, PBX3, PGR, RUNX3, SNAI2, STAT3, STAT5A, STAT5B, TCF12, TERF1, ZBED1 [ReMap, DoRothEA confidence D]; CEBPA, CTCF, E2F1, EGR1, ETS1, HNF4A, MITF, STAT1, TAL1, TFAP2C [PAZAR, DoRothEA confidence D]; FOS [JASPAR, PAZAR, DoRothEA confidence C]; FOXA1, FOXP1, GATA2, RUNX1 [PAZAR, ReMap, DoRothEA confidence B]; FOXO1, NCOA3 [ARACNe-GTEx, ReMap, DoRothEA confidence C]; GATA3 [HOCOMOCO, PAZAR, ReMap, DoRothEA confidence B]; SOX10 [HOCOMOCO, ReMap, DoRothEA confidence C]; SPI1 [HOCOMOCO, PAZAR, DoRothEA confidence C]; TCF7 [JASPAR, ReMap, DoRothEA confidence C]; TCF7L2 [HOCOMOCO, JASPAR, ReMap, DoRothEA confidence C]